EMBL GEMs Thermodesulfobacterium hveragerdense DSM 12571: Methylglyoxal Metabolism
Organism: Thermodesulfobacterium hveragerdense DSM 12571
3 reactions and 1 gene.
The model file names no subsystems; reactions are grouped by the subsystem or pathway that their identifiers have in BiGG, VMH, KEGG or MetaCyc, so a group may be only a fragment of its pathway.

- Dihydroxyacetone phosphate → Methylglyoxal + Phosphate in the cytosol. Methylglyoxal synthase (EC 4.2.3.3), spontaneous (no gene).
- Reduced glutathione + Methylglyoxal → (R)-S-Lactoylglutathione in the cytosol. Lactoylglutathione lyase (EC 4.4.1.5), no gene assigned.
- H2O + (R)-S-Lactoylglutathione → Reduced glutathione + H+ + D-Lactate in the cytosol. Hydroxyacylglutathione hydrolase (EC 3.1.2.6), encoded by WP_028841813.1.